Organism: Lupinus albus
Source: MapMan bin assignment (PLAZA 5.0)

Genes assigned to this bin (3):
- Lalb_Chr04g0253671
- Lalb_Chr16g0386801
- Lalb_Chr05g0221171

MapMan bin: Protein homeostasis > ubiquitin-proteasome system > membrane-associated protein degradation > ER-associated protein degradation (ERAD) > HRD1 E3 ubiquitin ligase complex > associated plant-specific component PAWH
Identifier: 19.2.4.2.1.6
Parent bin: Protein homeostasis > ubiquitin-proteasome system > membrane-associated protein degradation > ER-associated protein degradation (ERAD) > HRD1 E3 ubiquitin ligase complex
